Organism: Mesonia algae. Proteins placed by automatic annotation (unreviewed entries).

Sub-pathway: L-histidine from 5-phospho-alpha-D-ribose 1-diphosphate
Step 1 of 9: ATP phosphoribosyltransferase (EC 2.4.2.17). Genes: hisG (LX95_00712, A0A2W7IA51)
  1-(5-phospho-beta-D-ribosyl)-ATP + diphosphate = 5-phospho-alpha-D-ribose 1-diphosphate + ATP [RHEA:18473]
Step 3 of 9: phosphoribosyl-AMP cyclohydrolase (EC 3.5.4.19); phosphoribosyl-ATP diphosphatase (EC 3.6.1.31). Genes: hisI (LX95_00719, A0A2W7I803)
  1-(5-phospho-beta-D-ribosyl)-5'-AMP + H2O = 1-(5-phospho-beta-D-ribosyl)-5-[(5-phospho-beta-D-ribosylamino)methylideneamino]imidazole-4-carboxamide [RHEA:20049]
  1-(5-phospho-beta-D-ribosyl)-ATP + H2O = 1-(5-phospho-beta-D-ribosyl)-5'-AMP + diphosphate + H(+) [RHEA:22828]
Step 4 of 9: 1-(5-phosphoribosyl)-5-[(5-phosphoribosylamino)methylideneamino]imidazole-4-carboxamide isomerase (EC 5.3.1.16). Genes: hisA (LX95_00717, A0A2W7ISH9)
  1-(5-phospho-beta-D-ribosyl)-5-[(5-phospho-beta-D-ribosylamino)methylideneamino]imidazole-4-carboxamide = 5-[(5-phospho-1-deoxy-D-ribulos-1-ylimino)methylamino]-1-(5-phospho-beta-D-ribosyl)imidazole-4-carboxamide [RHEA:15469]
Step 5 of 9: imidazole glycerol-phosphate synthase (EC 4.3.2.10). Genes: hisF (LX95_00718, A0A2W7I8A6)
  5-[(5-phospho-1-deoxy-D-ribulos-1-ylimino)methylamino]-1-(5-phospho-beta-D-ribosyl)imidazole-4-carboxamide + L-glutamine = D-erythro-1-(imidazol-4-yl)glycerol 3-phosphate + 5-amino-1-(5-phospho-beta-D-ribosyl)imidazole-4-carboxamide + L-glutamate + H(+) [RHEA:24793]
Step 5 of 9: imidazole glycerol-phosphate synthase (EC 4.3.2.10); glutaminase (EC 3.5.1.2). Genes: hisH (LX95_00716, A0A2W7I692)
  5-[(5-phospho-1-deoxy-D-ribulos-1-ylimino)methylamino]-1-(5-phospho-beta-D-ribosyl)imidazole-4-carboxamide + L-glutamine = D-erythro-1-(imidazol-4-yl)glycerol 3-phosphate + 5-amino-1-(5-phospho-beta-D-ribosyl)imidazole-4-carboxamide + L-glutamate + H(+) [RHEA:24793]
  L-glutamine + H2O = L-glutamate + NH4(+) [RHEA:15889]
Step 6 of 9: imidazoleglycerol-phosphate dehydratase (EC 4.2.1.19); histidinol-phosphatase (EC 3.1.3.15). Genes: hisB (LX95_00715, A0A2W7IBE9)
  D-erythro-1-(imidazol-4-yl)glycerol 3-phosphate = 3-(imidazol-4-yl)-2-oxopropyl phosphate + H2O [RHEA:11040]
  L-histidinol phosphate + H2O = L-histidinol + phosphate [RHEA:14465]
Step 7 of 9: histidinol-phosphate transaminase (EC 2.6.1.9). Genes: hisC (LX95_00714, A0A2W7I6X3)
  L-histidinol phosphate + 2-oxoglutarate = 3-(imidazol-4-yl)-2-oxopropyl phosphate + L-glutamate [RHEA:23744]
Step 9 of 9: histidinol dehydrogenase (EC 1.1.1.23). Genes: hisD (LX95_00713, A0A2W7IUP9)
  L-histidinol + 2 NAD(+) + H2O = L-histidine + 2 NADH + 3 H(+) [RHEA:20641]

Pathway: L-histidine biosynthesis (amino-acid biosynthesis) in Mesonia algae.
